Amino acid metabolism > biosynthesis > shikimate family > tryptophan > tryptophan synthase heterodimer > subunit beta
Punica granatum, MapMan bin assignment (PLAZA 5.0)

Identifier: 4.1.5.3.5.2
Parent bin: Amino acid metabolism > biosynthesis > shikimate family > tryptophan > tryptophan synthase heterodimer

Genes assigned to this bin (2):
- PGR083G0335
- PGR031G0667
